Lipoprotein biosynthesis (N-acyl transfer) in Methylobacterium gossipiicola

Class: Protein modification. Proteins placed by automatic annotation (unreviewed entries).

Member: apolipoprotein N-acyltransferase (EC 2.3.1.269). Genes: lnt (SAMN05192565_10138, A0A1I2QBT9)
  N-terminal S-1,2-diacyl-sn-glyceryl-L-cysteinyl-[lipoprotein] + a glycerophospholipid = N-acyl-S-1,2-diacyl-sn-glyceryl-L-cysteinyl-[lipoprotein] + a 2-acyl-sn-glycero-3-phospholipid + H(+) [RHEA:48228]
